L-arginine biosynthesis in Alkalicoccus saliphilus

Class: Amino-acid biosynthesis. Proteins placed by automatic annotation (unreviewed entries).

Sub-pathway: N(2)-acetyl-L-ornithine from L-glutamate
Step 1 of 4: amino-acid N-acetyltransferase (EC 2.3.1.1); glutamate N-acetyltransferase (EC 2.3.1.35). Genes: argJ (C6Y45_05860, A0A2T4U853)
  L-glutamate + acetyl-CoA = N-acetyl-L-glutamate + CoA + H(+) [RHEA:24292]
  N(2)-acetyl-L-ornithine + L-glutamate = N-acetyl-L-glutamate + L-ornithine [RHEA:15349]
Step 2 of 4: acetylglutamate kinase (EC 2.7.2.8). Genes: argB (C6Y45_05855, A0A2T4U852)
  N-acetyl-L-glutamate + ATP = N-acetyl-L-glutamyl 5-phosphate + ADP [RHEA:14629]
Step 3 of 4: N-acetyl-gamma-glutamyl-phosphate reductase (EC 1.2.1.38). Genes: argC (C6Y45_05865, A0A2T4U837)
  N-acetyl-L-glutamate 5-semialdehyde + phosphate + NADP(+) = N-acetyl-L-glutamyl 5-phosphate + NADPH + H(+) [RHEA:21588]
Step 4 of 4: acetylornithine transaminase (EC 2.6.1.11). Genes: argD (C6Y45_05850, A0A2T4U849)
  N(2)-acetyl-L-ornithine + 2-oxoglutarate = N-acetyl-L-glutamate 5-semialdehyde + L-glutamate [RHEA:18049]

Sub-pathway: carbamoyl phosphate from bicarbonate
Step 1 of 1: carbamoyl-phosphate synthase (glutamine-hydrolyzing) (EC 6.3.5.5). Genes: carA (C6Y45_05845, A0A2T4U833), carA (C6Y45_05095, A0A2T4U8H7)
  hydrogencarbonate + L-glutamine + 2 ATP + H2O = carbamoyl phosphate + L-glutamate + 2 ADP + phosphate + 2 H(+) [RHEA:18633]
  L-glutamine + H2O = L-glutamate + NH4(+) [RHEA:15889]
Step 1 of 1: carbamoyl-phosphate synthase (glutamine-hydrolyzing) (EC 6.3.5.5); carbamoyl-phosphate synthase (ammonia) (EC 6.3.4.16). Genes: carB (C6Y45_05840, A0A2T4U848), carB (C6Y45_05090, A0A2T4U8H2)
  hydrogencarbonate + L-glutamine + 2 ATP + H2O = carbamoyl phosphate + L-glutamate + 2 ADP + phosphate + 2 H(+) [RHEA:18633]
  hydrogencarbonate + NH4(+) + 2 ATP = carbamoyl phosphate + 2 ADP + phosphate + 2 H(+) [RHEA:18029]

Sub-pathway: L-arginine from L-ornithine and carbamoyl phosphate
Step 2 of 3: argininosuccinate synthase (EC 6.3.4.5). Genes: argG (C6Y45_05830, A0A2T4U847)
  L-citrulline + L-aspartate + ATP = 2-(N(omega)-L-arginino)succinate + AMP + diphosphate + H(+) [RHEA:10932]
Step 3 of 3: argininosuccinate lyase (EC 4.3.2.1). Genes: argH (C6Y45_05820, A0A2T4U835)
  2-(N(omega)-L-arginino)succinate = fumarate + L-arginine [RHEA:24020]

Not placed at a step:
Other members. Genes: argR (C6Y45_00710, A0A2T4UAP6)
